A KEGG organism pathway
Organism: Firmicutes bacterium ASF500 (Prokaryotes > Bacteria > other Bacillota > unclassified Bacillota)
Projected from a reference pathway through KEGG orthologs, so not all of it need apply to this organism.
Only part of this genome's gene assignments is listed here.

Reaction sequence 1 (genes listed for only part of it):
1) 5-Phospho-alpha-D-ribose 1-diphosphate + L-Glutamine => 5-Phosphoribosylamine. 5-Phosphoribosylamine + Diphosphate + L-Glutamate <=> L-Glutamine + 5-Phospho-alpha-D-ribose 1-diphosphate + H2O (R01072, EC 2.4.2.14). Catalysed by amidophosphoribosyltransferase: purF_1 (N510_000588), purF_2 (N510_001324).
2) 5-Phosphoribosylamine => 5'-Phosphoribosylglycinamide. ATP + 5-Phosphoribosylamine + Glycine <=> ADP + Orthophosphate + 5'-Phosphoribosylglycinamide (R04144, EC 6.3.4.13). Catalysed by phosphoribosylamine---glycine ligase: purD (N510_000596).
3) 5'-Phosphoribosylglycinamide => 5'-Phosphoribosyl-N-formylglycinamide. 10-Formyltetrahydrofolate + 5'-Phosphoribosylglycinamide <=> Tetrahydrofolate + 5'-Phosphoribosyl-N-formylglycinamide (R04325, EC 2.1.2.2). Catalysed by phosphoribosylglycinamide formyltransferase 1: purN (N510_000590).
4) 5'-Phosphoribosyl-N-formylglycinamide => 2-(Formamido)-N1-(5'-phosphoribosyl)acetamidine. ATP + 5'-Phosphoribosyl-N-formylglycinamide + L-Glutamine + H2O <=> ADP + Orthophosphate + 2-(Formamido)-N1-(5'-phosphoribosyl)acetamidine + L-Glutamate (R04463, EC 6.3.5.3). Catalysed by phosphoribosylformylglycinamidine synthase: purL (N510_000026).
5) 2-(Formamido)-N1-(5'-phosphoribosyl)acetamidine => Aminoimidazole ribotide. ATP + 2-(Formamido)-N1-(5'-phosphoribosyl)acetamidine <=> ADP + Orthophosphate + Aminoimidazole ribotide (R04208, EC 6.3.3.1). Catalysed by phosphoribosylformylglycinamidine cyclo-ligase: purM (N510_000589).
6) Aminoimidazole ribotide => 5-Carboxyamino-1-(5-phospho-D-ribosyl)imidazole. Reaction R07404.
7) 5-Carboxyamino-1-(5-phospho-D-ribosyl)imidazole <=> 1-(5-Phospho-D-ribosyl)-5-amino-4-imidazolecarboxylate (R07405, EC 5.4.99.18). Catalysed by 5-(carboxyamino)imidazole ribonucleotide mutase: purE (N510_000587).
8) 1-(5-Phospho-D-ribosyl)-5-amino-4-imidazolecarboxylate <=> 1-(5'-Phosphoribosyl)-5-amino-4-(N-succinocarboxamide)-imidazole. ATP + 1-(5-Phospho-D-ribosyl)-5-amino-4-imidazolecarboxylate + L-Aspartate <=> ADP + Orthophosphate + 1-(5'-Phosphoribosyl)-5-amino-4-(N-succinocarboxamide)-imidazole (R04591, EC 6.3.2.6). Catalysed by phosphoribosylaminoimidazole-succinocarboxamide synthase: purC (N510_000793).
9) 1-(5'-Phosphoribosyl)-5-amino-4-(N-succinocarboxamide)-imidazole <=> 1-(5'-Phosphoribosyl)-5-amino-4-imidazolecarboxamide. 1-(5'-Phosphoribosyl)-5-amino-4-(N-succinocarboxamide)-imidazole <=> Fumarate + 1-(5'-Phosphoribosyl)-5-amino-4-imidazolecarboxamide (R04559, EC 4.3.2.2). Catalysed by adenylosuccinate lyase: purB (N510_002956).
10) 1-(5'-Phosphoribosyl)-5-amino-4-imidazolecarboxamide => 1-(5'-Phosphoribosyl)-5-formamido-4-imidazolecarboxamide. 10-Formyltetrahydrofolate + 1-(5'-Phosphoribosyl)-5-amino-4-imidazolecarboxamide <=> Tetrahydrofolate + 1-(5'-Phosphoribosyl)-5-formamido-4-imidazolecarboxamide (R04560, EC 2.1.2.3). Catalysed by phosphoribosylaminoimidazolecarboxamide formyltransferase / IMP cyclohydrolase: purH (N510_000593).
11) 1-(5'-Phosphoribosyl)-5-formamido-4-imidazolecarboxamide <=> IMP. IMP + H2O <=> 1-(5'-Phosphoribosyl)-5-formamido-4-imidazolecarboxamide (R01127, EC 3.5.4.10). Catalysed by phosphoribosylaminoimidazolecarboxamide formyltransferase / IMP cyclohydrolase: purH.

Reaction sequence 2 (genes listed for only part of it):
1) IMP => Xanthosine 5'-phosphate. IMP + NAD+ + H2O <=> Xanthosine 5'-phosphate + NADH + H+ (R01130, EC 1.1.1.205). Catalysed by IMP dehydrogenase: guaB (N510_000573).
2) Xanthosine 5'-phosphate => GMP. ATP + Xanthosine 5'-phosphate + Ammonia <=> AMP + Diphosphate + GMP (R01230, EC 6.3.5.2). Catalysed by GMP synthase (glutamine-hydrolysing): guaA (N510_001319), nadE_2 (N510_003119). Alternatively: ATP + Xanthosine 5'-phosphate + L-Glutamine + H2O <=> AMP + Diphosphate + GMP + L-Glutamate (R01231, EC 6.3.5.2). Catalysed by GMP synthase (glutamine-hydrolysing): guaA, nadE_2.
3) GMP <=> GDP. ATP + GMP <=> ADP + GDP (R00332, EC 2.7.4.8). Catalysed by guanylate kinase: gmk (N510_000486).
4) GDP <=> GTP. Reaction R00330.

Reaction sequence 3 (genes listed for only part of it):
1) AMP => IMP. Reaction R00181.
2) IMP => Inosine. IMP + H2O <=> Inosine + Orthophosphate (R01126, EC 3.1.3.5). Catalysed by 5'-nucleotidase: hdpA (N510_003479).
3) From the substrate of step 1: AMP => Adenosine. AMP + H2O <=> Adenosine + Orthophosphate (R00183, EC 3.1.3.5). Catalysed by 5'-nucleotidase: hdpA.
4) Adenosine => Inosine. Adenosine + H2O <=> Inosine + Ammonia (R01560, EC 3.5.4.4). Catalysed by purine-nucleoside/S-methyl-5'-thioadenosine phosphorylase / adenosine deaminase: yfiH (N510_000024).
5) Inosine <=> Hypoxanthine. Inosine + Orthophosphate <=> Hypoxanthine + alpha-D-Ribose 1-phosphate (R01863, EC 2.4.2.1). Catalysed by purine-nucleoside phosphorylase: punA (N510_001872); purine-nucleoside/S-methyl-5'-thioadenosine phosphorylase / adenosine deaminase: yfiH.
6) Hypoxanthine => Xanthine. Reaction R01768 or R01769.
7) Xanthine => Urate. Reaction R02103 or R02107.

Reaction sequence 4 (genes listed for only part of it):
1) IMP => N6-(1,2-Dicarboxyethyl)-AMP. GTP + IMP + L-Aspartate <=> GDP + Orthophosphate + N6-(1,2-Dicarboxyethyl)-AMP (R01135, EC 6.3.4.4). Catalysed by adenylosuccinate synthase: purA (N510_002800).
2) N6-(1,2-Dicarboxyethyl)-AMP => AMP. N6-(1,2-Dicarboxyethyl)-AMP <=> Fumarate + AMP (R01083, EC 4.3.2.2). Catalysed by adenylosuccinate lyase: purB.
3) AMP <=> ADP. ATP + AMP <=> 2 ADP (R00127, EC 2.7.4.3). Catalysed by adenylate kinase: adk (N510_002314).
4) ADP <=> ATP. Reaction R00331.

Reaction sequence 5 (genes listed for only part of it):
1) GMP => Guanosine. GMP + H2O <=> Guanosine + Orthophosphate (R01227, EC 3.1.3.5). Catalysed by 5'-nucleotidase: hdpA.
2) Guanosine <=> Guanine. Guanosine + Orthophosphate <=> Guanine + alpha-D-Ribose 1-phosphate (R02147, EC 2.4.2.1). Catalysed by purine-nucleoside phosphorylase: punA; purine-nucleoside/S-methyl-5'-thioadenosine phosphorylase / adenosine deaminase: yfiH.
3) Guanine => Xanthine. Reaction R01676.
4) Xanthine => Urate. Reaction R02103 or R02107.

Further reactions:
- D-Ribose 5-phosphate => 5-Phospho-alpha-D-ribose 1-diphosphate. ATP + D-Ribose 5-phosphate <=> AMP + 5-Phospho-alpha-D-ribose 1-diphosphate (R01049, EC 2.7.6.1). Catalysed by ribose-phosphate pyrophosphokinase: prs_2 (N510_002262).
- Hypoxanthine => IMP. IMP + Diphosphate <=> Hypoxanthine + 5-Phospho-alpha-D-ribose 1-diphosphate (R01132, EC 2.4.2.8). Catalysed by hypoxanthine phosphoribosyltransferase: hpt (N510_002478).
- Adenine <=> Deoxyadenosine. Deoxyadenosine + Orthophosphate <=> Adenine + 2-Deoxy-D-ribose 1-phosphate (R02557, EC 2.4.2.1). Catalysed by purine-nucleoside phosphorylase: punA.
- dAMP <=> dADP. ATP + dAMP <=> ADP + dADP (R01547, EC 2.7.4.3). Catalysed by adenylate kinase: adk.
- dAMP <=> Deoxyadenosine. dAMP + H2O <=> Deoxyadenosine + Orthophosphate (R02088, EC 3.1.3.5, 3.1.3.89). Catalysed by 5'-nucleotidase: hdpA; 5'-deoxynucleotidase: yfbR (N510_001793).
- Deoxyinosine <=> Hypoxanthine. Deoxyinosine + Orthophosphate <=> Hypoxanthine + 2-Deoxy-D-ribose 1-phosphate (R02748, EC 2.4.2.1). Catalysed by purine-nucleoside phosphorylase: punA.
- Adenosine <=> Adenine. Adenosine + Orthophosphate <=> Adenine + alpha-D-Ribose 1-phosphate (R01561, EC 2.4.2.1). Catalysed by purine-nucleoside phosphorylase: punA; purine-nucleoside/S-methyl-5'-thioadenosine phosphorylase / adenosine deaminase: yfiH.
- Xanthine => Xanthosine 5'-phosphate. Xanthosine 5'-phosphate + Diphosphate <=> Xanthine + 5-Phospho-alpha-D-ribose 1-diphosphate (R02142, EC 2.4.2.22, 2.4.2.8). Catalysed by hypoxanthine phosphoribosyltransferase: hpt; xanthine phosphoribosyltransferase: xpt (N510_002111).
- Xanthosine 5'-phosphate => Xanthosine. Xanthosine 5'-phosphate + H2O <=> Xanthosine + Orthophosphate (R02719, EC 3.1.3.5). Catalysed by 5'-nucleotidase: hdpA.
- Xanthosine <=> Xanthine. Xanthosine + Orthophosphate <=> Xanthine + alpha-D-Ribose 1-phosphate (R02297, EC 2.4.2.1). Catalysed by purine-nucleoside phosphorylase: punA.
- ATP => AMP. ATP + H2O <=> AMP + Diphosphate (R00087, EC 3.6.1.9). Catalysed by nucleoside triphosphate diphosphatase: mazG (N510_002095).
- ATP => dATP. ATP + Formate <=> dATP + CO2 + H2O (R11634, EC 1.1.98.6). Catalysed by ribonucleoside-triphosphate reductase (formate): nrdD (N510_002740).
- Guanine => GMP. GMP + Diphosphate <=> Guanine + 5-Phospho-alpha-D-ribose 1-diphosphate (R01229, EC 2.4.2.22, 2.4.2.8). Catalysed by hypoxanthine phosphoribosyltransferase: hpt; xanthine phosphoribosyltransferase: xpt.
- dGTP => dGMP. dGTP + H2O <=> dGMP + Diphosphate (R01855, EC 3.6.1.-). Catalysed by XTP/dITP diphosphohydrolase: rdgB (N510_001722).
- dGMP <=> Deoxyguanosine. dGMP + H2O <=> Deoxyguanosine + Orthophosphate (R01968, EC 3.1.3.5, 3.1.3.89). Catalysed by 5'-nucleotidase: hdpA; 5'-deoxynucleotidase: yfbR.
- dGMP <=> dGDP. ATP + dGMP <=> ADP + dGDP (R02090, EC 2.7.4.8). Catalysed by guanylate kinase: gmk.
- N6-Succino-2-amino-2'-deoxyadenylate => dZMP. N6-Succino-2-amino-2'-deoxyadenylate <=> dZMP + Fumarate (R12851, EC 4.3.2.2). Catalysed by adenylosuccinate lyase: purB.
- dZMP => dZDP. dZMP + ATP <=> dZDP + ADP (R12852, EC 2.7.4.8). Catalysed by guanylate kinase: gmk.
- Deoxyguanosine <=> Guanine. Deoxyguanosine + Orthophosphate <=> Guanine + 2-Deoxy-D-ribose 1-phosphate (R01969, EC 2.4.2.1). Catalysed by purine-nucleoside phosphorylase: punA.
- GTP => GMP. GTP + H2O <=> GMP + Diphosphate (R00426, EC 3.6.1.9). Catalysed by nucleoside triphosphate diphosphatase: mazG.
- GTP => Guanosine 3'-diphosphate 5'-triphosphate. ATP + GTP <=> AMP + Guanosine 3'-diphosphate 5'-triphosphate (R00429, EC 2.7.6.5). Catalysed by GTP diphosphokinase / guanosine-3',5'-bis(diphosphate) 3'-diphosphatase: relA (N510_002442).
- Guanosine 3',5'-bis(diphosphate) <=> GDP. Guanosine 3',5'-bis(diphosphate) + H2O <=> GDP + Diphosphate (R00336, EC 3.1.7.2). Catalysed by GTP diphosphokinase / guanosine-3',5'-bis(diphosphate) 3'-diphosphatase: relA.
- GTP => dGTP. GTP + Formate <=> dGTP + CO2 + H2O (R11633, EC 1.1.98.6). Catalysed by ribonucleoside-triphosphate reductase (formate): nrdD.
- ITP => IMP. ITP + H2O <=> IMP + Diphosphate (R00720, EC 3.6.1.66). Catalysed by XTP/dITP diphosphohydrolase: rdgB; nucleoside triphosphate diphosphatase: mazG.
- ADP-ribose => D-Ribose 5-phosphate. ADP-ribose + H2O <=> AMP + D-Ribose 5-phosphate (R01054, EC 3.6.1.13, 3.6.1.-). Catalysed by ADP-ribose diphosphatase: act (N510_002721).
- alpha-D-Ribose 1-phosphate <=> D-Ribose 5-phosphate (R01057, EC 5.4.2.2). Catalysed by phosphoglucomutase: pgcA (N510_002341).
- XTP => Xanthosine 5'-phosphate. XTP + H2O <=> Xanthosine 5'-phosphate + Diphosphate (R02720, EC 3.6.1.66). Catalysed by XTP/dITP diphosphohydrolase: rdgB.
- dITP => 2'-Deoxyinosine 5'-phosphate. dITP + H2O <=> 2'-Deoxyinosine 5'-phosphate + Diphosphate (R03531, EC 3.6.1.66). Catalysed by XTP/dITP diphosphohydrolase: rdgB.
- 2',3'-Cyclic AMP => 3'-AMP. 2',3'-Cyclic AMP + H2O <=> 3'-AMP (R03537, EC 3.1.4.16). Catalysed by 2',3'-cyclic-nucleotide 2'-phosphodiesterase: ymdB_1 (N510_002220).
- 2',3'-Cyclic GMP => Guanosine 3'-phosphate. 2',3'-Cyclic GMP + H2O <=> Guanosine 3'-phosphate (R05135, EC 3.1.4.16). Catalysed by 2',3'-cyclic-nucleotide 2'-phosphodiesterase: ymdB_1.

This pathway is Purine metabolism - Firmicutes bacterium ASF500.
KEGG pathway fbs00230
Class: Metabolism > Nucleotide metabolism

Modules complete in this genome:
- PRPP biosynthesis, ribose-5P => PRPP (M00005)
